A KEGG organism pathway
Organism: Pyricularia grisea (Eukaryotes > Fungi > Ascomycetes > Sordariomycetes)
The steps and any description are KEGG's general ones. This genome's genes are matched to them by orthology.

[Interactions and regulation (reference wiring, genes placed by orthology)]
- PgNI_08678 [SEC13]/PgNI_08133 [SEC31] binds PgNI_05990 [SEC23]/PgNI_01004 [SEC24]/PgNI_01614 [SEC24] and PgNI_09880 [SAR1].
- PgNI_08629 [ERO1LB] activates PgNI_03119 [PDIA1] group (PgNI_03119 [PDIA1], PgNI_03197 [PDIA1], PgNI_04427 [PDIA1], PgNI_05864 [PDIA6], PgNI_03403 [PDIA6], PgNI_01687 [EPS1]).
- PgNI_04352 [BCAP31] binds PgNI_01474 [SEC61A]/PgNI_00354 [SEC61B]/PgNI_10657 [SEC61G].
- PgNI_01677 [UBXN1_4]/PgNI_01442 [NSFL1C] binds PgNI_09560 [VCP].
- PgNI_04921 [NPLOC4] binds PgNI_09560 [VCP] and PgNI_09721 [UFD1].

[Genes]
- PgNI_01474: uncharacterized protein [K10956]
- PgNI_00354: uncharacterized protein [K09481]
- PgNI_10657: hypothetical protein [K07342]
- PgNI_01691: uncharacterized protein [K12275]
- PgNI_09393: uncharacterized protein [K09540]
- PgNI_06257: hypothetical protein [K12666]
- PgNI_00306: uncharacterized protein [K12667]
- PgNI_03113: uncharacterized protein [K12668]
- PgNI_03019: uncharacterized protein [K12669]
- PgNI_10555: hypothetical protein [K12670]
- PgNI_04697: uncharacterized protein [K07151; EC 2.4.99.18]
- PgNI_06869: uncharacterized protein [K01228; EC 3.2.1.106]
- PgNI_11931: uncharacterized protein [K01228; EC 3.2.1.106]
- PgNI_05007: uncharacterized protein [K14001]
- PgNI_05703: hypothetical protein [K09486]
- PgNI_05659: hypothetical protein [K09490; EC 5.6.1.10]
- PgNI_00455: uncharacterized protein [K09523]
- PgNI_01939: uncharacterized protein [K14002]
- PgNI_02799: uncharacterized protein [K05546; EC 3.2.1.207]
- PgNI_07456: uncharacterized protein [K08288]
- PgNI_03887: uncharacterized protein [K08054]
- PgNI_05963: hypothetical protein [K01230; EC 3.2.1.113]
- PgNI_08252: uncharacterized protein [K01230; EC 3.2.1.113]
- PgNI_08389: uncharacterized protein [K01230; EC 3.2.1.113]
- PgNI_09028: uncharacterized protein [K01230; EC 3.2.1.113]
- PgNI_11579: uncharacterized protein [K01230; EC 3.2.1.113]
- PgNI_02039: uncharacterized protein [K01230; EC 3.2.1.113]
- PgNI_04242: uncharacterized protein [K01230; EC 3.2.1.113]
- PgNI_04971: uncharacterized protein [K23741; EC 3.2.1.209]
- PgNI_09870: uncharacterized protein [K10082]
- PgNI_03200: uncharacterized protein [K10080]
- PgNI_09880: uncharacterized protein [K07953; EC 3.6.5.-]
- PgNI_08678: uncharacterized protein [K14004]
- PgNI_08133: uncharacterized protein [K14005]
- PgNI_05990: hypothetical protein [K14006]
- PgNI_01004: uncharacterized protein [K14007]
- PgNI_01614: uncharacterized protein [K14007]
- PgNI_00516: uncharacterized protein [K11718; EC 2.4.1.-]
- PgNI_03119: uncharacterized protein [K09580; EC 5.3.4.1]
- PgNI_03197: uncharacterized protein [K09580; EC 5.3.4.1]
- PgNI_04427: uncharacterized protein [K09580; EC 5.3.4.1]
- PgNI_05864: hypothetical protein [K09584; EC 5.3.4.1]
- PgNI_03403: uncharacterized protein [K09584; EC 5.3.4.1]
- PgNI_01687: uncharacterized protein [K13996; EC 5.3.4.1]
- PgNI_08629: uncharacterized protein [K10976; EC 1.8.4.-]
- PgNI_05373: hypothetical protein [K10088]
- PgNI_04352: uncharacterized protein [K14009]
- PgNI_00850: uncharacterized protein [K13989]
- PgNI_01677: uncharacterized protein [K24348]
- PgNI_01442: uncharacterized protein [K14012]
- PgNI_09560: uncharacterized protein [K13525]
- PgNI_04921: uncharacterized protein [K14015]
- PgNI_09721: uncharacterized protein [K14016]
- PgNI_06044: hypothetical protein [K03283]
- PgNI_08633: uncharacterized protein [K03283]
- PgNI_09470: uncharacterized protein [K09503]
- PgNI_03068: uncharacterized protein [K09503]
- PgNI_07026: uncharacterized protein [K09518]
- PgNI_05827: hypothetical protein [K04079]
- PgNI_06938: uncharacterized protein [K09562]
- PgNI_00490: uncharacterized protein [K13719; EC 3.1.2.-]
- PgNI_11017: hypothetical protein [K14018]
- PgNI_03838: uncharacterized protein [K10839]
- PgNI_04246: uncharacterized protein [K04523]
- PgNI_00410: uncharacterized protein [K01456; EC 3.5.1.52]
- PgNI_09810: uncharacterized protein [K10597; EC 2.3.2.27]
- PgNI_05243: hypothetical protein [K08852; EC 2.7.11.1, 3.1.26.-]
- PgNI_02572: uncharacterized protein [K10661; EC 2.3.2.27]
- PgNI_05593: hypothetical protein [K10578; EC 2.3.2.23]
- PgNI_12033: uncharacterized protein [K04554; EC 2.3.2.23]
- PgNI_05028: uncharacterized protein [K10575; EC 2.3.2.23]
- PgNI_06830: uncharacterized protein [K04555; EC 2.3.2.23]
- PgNI_06720: uncharacterized protein [K14022]
- PgNI_06155: hypothetical protein [K10601; EC 2.3.2.27]
- PgNI_00392: uncharacterized protein [K14026]
- PgNI_03545: uncharacterized protein [K09561; EC 2.3.2.27]
- PgNI_00996: uncharacterized protein [K06689; EC 2.3.2.23]
- PgNI_04562: uncharacterized protein [K03868; EC 2.3.2.32]
- PgNI_07554: uncharacterized protein [K03347]
- PgNI_12512: uncharacterized protein [K03094]
- PgNI_01331: uncharacterized protein [K03094]

This pathway is Protein processing in endoplasmic reticulum - Pyricularia grisea.
KEGG pathway pgri04141
Class: Genetic Information Processing > Folding, sorting and degradation

The endoplasmic reticulum (ER) is a subcellular organelle where proteins are folded with the help of lumenal chaperones. Newly synthesized peptides enter the ER via the sec61 pore and are glycosylated. Correctly folded proteins are packaged into transport vesicles that shuttle them to the Golgi complex. Misfolded proteins are retained within the ER lumen in complex with molecular chaperones. Proteins that are terminally misfolded bind to BiP and are directed toward degradation through the proteasome in a process called ER-associated degradation (ERAD). Accumulation of misfolded proteins in the ER causes ER stress and activates a signaling pathway called the unfolded protein response (UPR). In certain severe situations, however, the protective mechanisms activated by the UPR are not sufficient to restore normal ER function and cells die by apoptosis.
